Organism: Sparus aurata. Proteins placed by automatic annotation (unreviewed entries).

Member: Delta(14)-sterol reductase (EC 1.3.1.70). Genes: tm7sf2 (A0A671TNG2)
  4,4-dimethyl-5alpha-cholesta-8,24-dien-3beta-ol + NADP(+) = 4,4-dimethyl-5alpha-cholesta-8,14,24-trien-3beta-ol + NADPH + H(+) [RHEA:18561]
Member: Delta(14)-sterol reductase (EC 1.3.1.70). Genes: tm7sf2 (A0A671TNF6), lbr (A0A671X987)
  4,4-dimethyl-5alpha-cholesta-8,24-dien-3beta-ol + NADP(+) = 4,4-dimethyl-5alpha-cholesta-8,14,24-trien-3beta-ol + NADPH + H(+) [RHEA:18561]
  5alpha-cholest-8,14-dien-3beta-ol + NADPH + H(+) = 5alpha-cholest-8-en-3beta-ol + NADP(+) [RHEA:46456]
  4,4-dimethyl-8,14-cholestadien-3beta-ol + NADPH + H(+) = 4,4-dimethyl-5alpha-cholest-8-en-3beta-ol + NADP(+) [RHEA:46812]
Member: Delta(14)-sterol reductase (EC 1.3.1.70). Genes: lbr (A0A671X6X2)
  4,4-dimethyl-5alpha-cholesta-8,24-dien-3beta-ol + NADP(+) = 4,4-dimethyl-5alpha-cholesta-8,14,24-trien-3beta-ol + NADPH + H(+) [RHEA:18561]
  4,4-dimethyl-8,14-cholestadien-3beta-ol + NADPH + H(+) = 4,4-dimethyl-5alpha-cholest-8-en-3beta-ol + NADP(+) [RHEA:46812]
  5alpha-cholest-8,14-dien-3beta-ol + NADPH + H(+) = 5alpha-cholest-8-en-3beta-ol + NADP(+) [RHEA:46456]
Member: diphosphomevalonate decarboxylase (EC 4.1.1.33). Genes: mvda (A0A671UWE3)
  (R)-5-diphosphomevalonate + ATP = isopentenyl diphosphate + ADP + CO2 + phosphate [RHEA:23732]
Member: 7-dehydrocholesterol reductase (EC 1.3.1.21). Genes: A0A2R2UL02, dhcr7 (A0A671TZ88)
  cholesterol + NADP(+) = 7-dehydrocholesterol + NADPH + H(+) [RHEA:23984]
  7-dehydrodesmosterol + NADPH + H(+) = desmosterol + NADP(+) [RHEA:46740]
Member: Delta(14)-sterol reductase (EC 1.3.1.70). Genes: lbr (A0A671X769)
  5alpha-cholest-8,14-dien-3beta-ol + NADPH + H(+) = 5alpha-cholest-8-en-3beta-ol + NADP(+) [RHEA:46456]
  4,4-dimethyl-5alpha-cholesta-8,24-dien-3beta-ol + NADP(+) = 4,4-dimethyl-5alpha-cholesta-8,14,24-trien-3beta-ol + NADPH + H(+) [RHEA:18561]
  4,4-dimethyl-8,14-cholestadien-3beta-ol + NADPH + H(+) = 4,4-dimethyl-5alpha-cholest-8-en-3beta-ol + NADP(+) [RHEA:46812]
Member: Delta(14)-sterol reductase (EC 1.3.1.70). Genes: tm7sf2 (A0A671TLM8), lbr (A0A671X981)
  5alpha-cholest-8,14-dien-3beta-ol + NADPH + H(+) = 5alpha-cholest-8-en-3beta-ol + NADP(+) [RHEA:46456]
  4,4-dimethyl-8,14-cholestadien-3beta-ol + NADPH + H(+) = 4,4-dimethyl-5alpha-cholest-8-en-3beta-ol + NADP(+) [RHEA:46812]
  4,4-dimethyl-5alpha-cholesta-8,24-dien-3beta-ol + NADP(+) = 4,4-dimethyl-5alpha-cholesta-8,14,24-trien-3beta-ol + NADPH + H(+) [RHEA:18561]
Member: Delta(14)-sterol reductase (EC 1.3.1.70). Genes: tm7sf2 (A0A671TLZ8)
  4,4-dimethyl-8,14-cholestadien-3beta-ol + NADPH + H(+) = 4,4-dimethyl-5alpha-cholest-8-en-3beta-ol + NADP(+) [RHEA:46812]
  5alpha-cholest-8,14-dien-3beta-ol + NADPH + H(+) = 5alpha-cholest-8-en-3beta-ol + NADP(+) [RHEA:46456]
  4,4-dimethyl-5alpha-cholesta-8,24-dien-3beta-ol + NADP(+) = 4,4-dimethyl-5alpha-cholesta-8,14,24-trien-3beta-ol + NADPH + H(+) [RHEA:18561]

Pathway: cholesterol biosynthesis (steroid biosynthesis) in Sparus aurata.
